Organism: Glutamicibacter creatinolyticus. Proteins placed by automatic annotation (unreviewed entries).

Sub-pathway: CoA from (R)-pantothenate
Step 1 of 5: pantothenate kinase (EC 2.7.1.33). Genes: coaA (GcLGCM259_2042, A0A5B7WV01)
  (R)-pantothenate + ATP = (R)-4'-phosphopantothenate + ADP + H(+) [RHEA:16373]
Step 3 of 5: phosphopantothenoylcysteine decarboxylase (EC 4.1.1.36); phosphopantothenate--cysteine ligase (CTP) (EC 6.3.2.5). Genes: coaBC (GcLGCM259_1477, A0A5B7WSZ7)
  N-[(R)-4-phosphopantothenoyl]-L-cysteine + H(+) = (R)-4'-phosphopantetheine + CO2 [RHEA:16793]
  (R)-4'-phosphopantothenate + L-cysteine + CTP = N-[(R)-4-phosphopantothenoyl]-L-cysteine + CMP + diphosphate + H(+) [RHEA:19397]
Step 4 of 5: pantetheine-phosphate adenylyltransferase (EC 2.7.7.3). Genes: coaD (GcLGCM259_1230, A0A5B7WUK0)
  (R)-4'-phosphopantetheine + ATP + H(+) = 3'-dephospho-CoA + diphosphate [RHEA:19801]
Step 5 of 5: dephospho-CoA kinase (EC 2.7.1.24). Genes: coaE (GcLGCM259_1704, A0A5B7WTT5)
  3'-dephospho-CoA + ATP = ADP + CoA + H(+) [RHEA:18245]

Pathway: coenzyme A biosynthesis (cofactor biosynthesis) in Glutamicibacter creatinolyticus.
